Pathway: Cysteine and methionine metabolism - Rhizobium rosettiformans
KEGG pathway rros00270
Organism: Rhizobium rosettiformans (Prokaryotes > Bacteria > Alphaproteobacteria > Rhizobium)
Derived from the reference map by orthology, which does not show that the pathway is active here.
Class: Metabolism > Amino acid metabolism

Cysteine and methionine are sulfur-containing amino acids. Cysteine is synthesized from serine through different pathways in different organism groups. In bacteria and plants, cysteine is converted from serine (via acetylserine) by transfer of hydrogen sulfide. In animals, methionine-derived homocysteine is used as sulfur source and its condensation product with serine (cystathionine) is converted to cysteine. Cysteine is metabolized to pyruvate in multiple routes. Methionine is an essential amino acid, which animals cannot synthesize. In bacteria and plants, methionine is synthesized from aspartate. S-Adenosylmethionine (SAM), synthesized from methionine and ATP, is a methyl group donor in many important transfer reactions including DNA methylation for regulation of gene expression. SAM may also be used to regenerate methionine in the methionine salvage pathway.

Cysteine biosynthesis, serine => cysteine (module M00021, complete in this genome):
1) L-Serine <=> O-Acetyl-L-serine. L-Serine + Acetyl-CoA <=> O-Acetyl-L-serine + CoA (R00586, EC 2.3.1.30). Catalysed by serine O-acetyltransferase: cysE (D4A92_16790).
2) O-Acetyl-L-serine + Hydrogen sulfide => L-Cysteine. O-Acetyl-L-serine + Hydrogen sulfide <=> L-Cysteine + Acetate (R00897, EC 2.5.1.47). Catalysed by cysteine synthase: cysK (D4A92_08385), D4A92_16130.

Methionine biosynthesis, aspartate => homoserine => methionine (module M00017, partly present):
1) L-Aspartate => 4-Phospho-L-aspartate. ATP + L-Aspartate <=> ADP + 4-Phospho-L-aspartate (R00480, EC 2.7.2.4). Catalysed by aspartate kinase: D4A92_04085.
2) 4-Phospho-L-aspartate => L-Aspartate 4-semialdehyde. L-Aspartate 4-semialdehyde + Orthophosphate + NADP+ <=> 4-Phospho-L-aspartate + NADPH + H+ (R02291, EC 1.2.1.11). Catalysed by aspartate-semialdehyde dehydrogenase: D4A92_05860.
3) L-Aspartate 4-semialdehyde <=> L-Homoserine. L-Homoserine + NAD+ <=> L-Aspartate 4-semialdehyde + NADH + H+ (R01773, EC 1.1.1.3). Catalysed by homoserine dehydrogenase: D4A92_16675. Alternatively: L-Homoserine + NADP+ <=> L-Aspartate 4-semialdehyde + NADPH + H+ (R01775, EC 1.1.1.3). Catalysed by homoserine dehydrogenase: D4A92_16675.
4) L-Homoserine <=> O-Succinyl-L-homoserine. Succinyl-CoA + L-Homoserine <=> CoA + O-Succinyl-L-homoserine (R01777, EC 2.3.1.46). Catalysed by homoserine O-succinyltransferase/O-acetyltransferase: D4A92_05540.
5) O-Succinyl-L-homoserine => L-Cystathionine. Reaction R03260. No gene is listed for this step.
6) From the product of step 3: L-Homoserine => O-Phospho-L-homoserine. Reaction R01771. No gene is listed for this step.
7) O-Phospho-L-homoserine => L-Cystathionine. Reaction R13363. No gene is listed for this step.
8) L-Cystathionine => L-Homocysteine. L-Cystathionine + H2O <=> L-Homocysteine + Ammonia + Pyruvate (R01286, EC 4.4.1.13). Catalysed by cysteine-S-conjugate beta-lyase: D4A92_16765.
9) L-Homocysteine => L-Methionine. 5-Methyltetrahydrofolate + L-Homocysteine <=> Tetrahydrofolate + L-Methionine (R00946, EC 2.1.1.13). Catalysed by 5-methyltetrahydrofolate--homocysteine methyltransferase: bmt (D4A92_17305), D4A92_17660, D4A92_19545.

Methionine degradation (module M00035, partly present):
1) L-Methionine => S-Adenosyl-L-methionine. Orthophosphate + Diphosphate + S-Adenosyl-L-methionine <=> ATP + L-Methionine + H2O (R00177, EC 2.5.1.6). Catalysed by S-adenosylmethionine synthetase: D4A92_08695.
2) S-Adenosyl-L-methionine => S-Adenosyl-L-homocysteine. Reaction R04858. No gene is listed for this step.
3) S-Adenosyl-L-homocysteine => L-Homocysteine. S-Adenosyl-L-homocysteine + H2O <=> Adenosine + L-Homocysteine (R00192, EC 3.13.2.1). Catalysed by adenosylhomocysteinase: D4A92_06135.
4) L-Serine + L-Homocysteine => L-Cystathionine. Reaction R01290. No gene is listed for this step.

Further reactions:
  5'-Methylthioadenosine => 5-Methylthio-D-ribose. 5'-Methylthioadenosine + H2O <=> Adenine + 5-Methylthio-D-ribose (R01401, EC 3.2.2.9). Catalysed by adenosylhomocysteine nucleosidase: D4A92_08245.
  5-Methylthio-D-ribose => S-Methyl-5-thio-D-ribose 1-phosphate. ATP + 5-Methylthio-D-ribose <=> ADP + S-Methyl-5-thio-D-ribose 1-phosphate (R04143, EC 2.7.1.100). Catalysed by 5-methylthioribose kinase: D4A92_22300.
  5'-Methylthioadenosine => S-Methyl-5-thio-D-ribose 1-phosphate. 5'-Methylthioadenosine + Orthophosphate <=> Adenine + S-Methyl-5-thio-D-ribose 1-phosphate (R01402, EC 2.4.2.28). Catalysed by purine-nucleoside/S-methyl-5'-thioadenosine phosphorylase / adenosine deaminase: pgeF (D4A92_20255).
  S-Methyl-5-thio-D-ribose 1-phosphate <=> S-Methyl-5-thio-D-ribulose 1-phosphate (R04420, EC 5.3.1.23). Catalysed by methylthioribose-1-phosphate isomerase: mtnA (D4A92_22305).
  4-Methylthio-2-oxobutanoic acid => L-Methionine. 4-Methylthio-2-oxobutanoic acid + L-Glutamate <=> L-Methionine + 2-Oxoglutarate (R07396, EC 2.6.1.57). Catalysed by aromatic-amino-acid transaminase: D4A92_09700.
  S-Adenosyl-L-homocysteine => S-Ribosyl-L-homocysteine. S-Adenosyl-L-homocysteine + H2O <=> S-Ribosyl-L-homocysteine + Adenine (R00194, EC 3.2.2.9). Catalysed by adenosylhomocysteine nucleosidase: D4A92_08245.
  Methanethiol => L-Methionine. O-Acetyl-L-homoserine + Methanethiol <=> L-Methionine + Acetate (R00651, EC 2.5.1.49). Catalysed by O-acetylhomoserine (thiol)-lyase: D4A92_15000.
  5'-Methylthioadenosine => 5'-S-Methyl-5'-thioinosine. 5'-Methylthioadenosine + H2O <=> 5'-S-Methyl-5'-thioinosine + Ammonia (R09660, EC 3.5.4.31). Catalysed by 5-methylthioadenosine/S-adenosylhomocysteine deaminase: D4A92_03075.
  S-Adenosyl-L-methionine => N-Acyl-L-homoserine lactone + 5'-Methylthioadenosine. Acyl-[acyl-carrier protein] + S-Adenosyl-L-methionine <=> Acyl-carrier protein + 5'-Methylthioadenosine + N-Acyl-L-homoserine lactone (R08940, EC 2.3.1.184). Catalysed by acyl homoserine lactone synthase: D4A92_22430, D4A92_24745; acyl homoserine lactone synthase: D4A92_18535.
  S-Methyl-5-thio-D-ribulose 1-phosphate <=> S-Methyl-1-thio-D-xylulose 5-phosphate (R12718, EC 5.3.3.23). Catalysed by S-methyl-5-thioribulose 1-phosphate isomerase: D4A92_22320.
  S-Inosyl-L-homocysteine => S-Adenosyl-L-homocysteine. S-Adenosyl-L-homocysteine + H2O <=> S-Inosyl-L-homocysteine + Ammonia (R00193, EC 3.5.4.28). Catalysed by 5-methylthioadenosine/S-adenosylhomocysteine deaminase: D4A92_03075.
  L-Homoserine => O-Acetyl-L-homoserine. Acetyl-CoA + L-Homoserine <=> CoA + O-Acetyl-L-homoserine (R01776, EC 2.3.1.31). Catalysed by homoserine O-succinyltransferase/O-acetyltransferase: D4A92_05540.
  O-Acetyl-L-homoserine => L-Homocysteine. O-Acetyl-L-homoserine + Hydrogen sulfide <=> L-Homocysteine + Acetate (R01287, EC 2.5.1.49). Catalysed by O-acetylhomoserine (thiol)-lyase: D4A92_15000.
  O-Acetyl-L-homoserine => L-Homocysteine. O-Acetyl-L-homoserine + Thiosulfate + Thioredoxin + H+ <=> L-Homocysteine + Sulfite + Thioredoxin disulfide + Acetate (R02026). Catalysed by O-acetylhomoserine (thiol)-lyase: D4A92_15000.
  2-Oxobutanoate <=> (S)-2-Aminobutanoate. (S)-2-Aminobutanoate + 2-Oxoglutarate <=> 2-Oxobutanoate + L-Glutamate (R10991, EC 2.6.1.42). Catalysed by branched-chain amino acid aminotransferase: D4A92_10575, D4A92_11880.
  (S)-2-Aminobutanoate => gamma-L-Glutamyl-L-2-aminobutyrate. ATP + L-Glutamate + (S)-2-Aminobutanoate <=> ADP + Orthophosphate + gamma-L-Glutamyl-L-2-aminobutyrate (R10993, EC 6.3.2.2). Catalysed by glutamate---cysteine ligase: D4A92_11270.
  gamma-L-Glutamyl-L-2-aminobutyrate => Ophthalmate. ATP + gamma-L-Glutamyl-L-2-aminobutyrate + Glycine <=> ADP + Orthophosphate + Ophthalmate (R10994, EC 6.3.2.3). Catalysed by glutathione synthase: D4A92_08370.
  O-Succinyl-L-homoserine => L-Homocysteine. O-Succinyl-L-homoserine + Hydrogen sulfide <=> L-Homocysteine + Succinate (R01288, EC 2.5.1.-). Catalysed by O-succinylhomoserine sulfhydrylase: D4A92_09060.
  L-Cysteine <=> Pyruvate. L-Cysteine + H2O <=> Hydrogen sulfide + Pyruvate + Ammonia (R00782, EC 4.4.1.13). Catalysed by cysteine-S-conjugate beta-lyase: D4A92_16765.
  3-Sulfino-L-alanine => 3-Sulfinylpyruvate. 3-Sulfino-L-alanine + 2-Oxoglutarate <=> 3-Sulfinylpyruvate + L-Glutamate (R02619, EC 2.6.1.1). Catalysed by aspartate aminotransferase: D4A92_20180.
  Mercaptopyruvate => 3-Mercaptolactate. 3-Mercaptolactate + NAD+ <=> Mercaptopyruvate + NADH + H+ (R03104, EC 1.1.1.27). Catalysed by L-lactate dehydrogenase: D4A92_04650.
  Mercaptopyruvate => Pyruvate. Mercaptopyruvate + Thioredoxin <=> Hydrogen sulfide + Pyruvate + Thioredoxin disulfide (R03105, EC 2.8.1.2). Catalysed by thiosulfate/3-mercaptopyruvate sulfurtransferase: D4A92_16120.
  L-Cysteine <=> Mercaptopyruvate. L-Cysteine + 2-Oxoglutarate <=> Mercaptopyruvate + Glutamate (R00896, EC 2.6.1.1). Catalysed by aspartate aminotransferase: D4A92_20180.
  L-Cysteate <=> 3-Sulfopyruvate. L-Cysteate + 2-Oxoglutarate <=> 3-Sulfopyruvate + L-Glutamate (R02433, EC 2.6.1.1). Catalysed by aspartate aminotransferase: D4A92_20180.
  L-Cystine => Thiocysteine. L-Cystine + H2O <=> Pyruvate + Ammonia + Thiocysteine (R02408, EC 4.4.1.13). Catalysed by cysteine-S-conjugate beta-lyase: D4A92_16765.
  L-Serine => Dehydroalanine. L-Serine <=> Dehydroalanine + H2O (R00590, EC 4.3.1.17). Catalysed by L-serine dehydratase: D4A92_17830; L-serine/L-threonine ammonia-lyase: D4A92_05515.
  O-Phospho-L-serine <=> 3-Phosphonooxypyruvate. O-Phospho-L-serine + 2-Oxoglutarate <=> 3-Phosphonooxypyruvate + L-Glutamate (R04173, EC 2.6.1.52). Catalysed by phosphoserine aminotransferase: D4A92_00605.
  3-Phosphonooxypyruvate <=> 3-Phospho-D-glycerate. 3-Phospho-D-glycerate + NAD+ <=> 3-Phosphonooxypyruvate + NADH + H+ (R01513, EC 1.1.1.95). Catalysed by D-3-phosphoglycerate dehydrogenase / 2-oxoglutarate reductase: D4A92_00600.
  O-Phospho-L-serine => L-Cysteine. O-Phospho-L-serine + Hydrogen sulfide <=> L-Cysteine + Orthophosphate (R07274, EC 2.5.1.47). Catalysed by cysteine synthase: cysK, D4A92_16130.
  (2R)-3-Sulfolactate <=> 3-Sulfopyruvate. (2R)-3-Sulfolactate + NAD+ <=> 3-Sulfopyruvate + NADH + H+ (R07136, EC 1.1.1.37). Catalysed by malate dehydrogenase: mdh (D4A92_04775).
  (2R)-3-Sulfolactate <=> 3-Sulfopyruvate. (2R)-3-Sulfolactate + NADP+ <=> 3-Sulfopyruvate + NADPH + H+ (R07137, EC 1.1.1.338). Catalysed by (2R)-3-sulfolactate dehydrogenase (NADP+): D4A92_00210.

Compounds on the reference map, across all species:
S-Adenosyl-L-methionine; S-Adenosyl-L-homocysteine; Pyruvate; L-Alanine; L-Aspartate; Glutathione; Sulfate; L-Serine; L-Methionine; Sulfite; L-Cysteine; 2-Oxobutanoate; L-Homocysteine; 5'-Methylthioadenosine; 3-Phospho-D-glycerate; L-Homoserine; Hydrogen sulfide; Methanethiol; L-Aspartate 4-semialdehyde; L-Cystine; L-Cysteate; 3-Sulfino-L-alanine; D-Cysteine; Mercaptopyruvate; O-Acetyl-L-serine; O-Phospho-L-serine; O-Acetyl-L-homoserine; O-Succinyl-L-homoserine; S-Adenosylmethioninamine; 4-Methylthio-2-oxobutanoic acid; 1-Aminocyclopropane-1-carboxylate; L-Homocystine; Thiocysteine; Dehydroalanine; L-Cystathionine; (S)-2-Aminobutanoate; L-Methionine S-oxide; 4-Phospho-L-aspartate; 5-Methylthio-D-ribose; N-Formylmethionine; 3-Phosphonooxypyruvate; S-Inosyl-L-homocysteine; S-Ribosyl-L-homocysteine; S-Methyl-5-thio-D-ribose 1-phosphate; S-Methyl-5-thio-D-ribulose 1-phosphate; Nicotianamine; Aminoacyl-L-methionine; S-Glutathionyl-L-cysteine; 3-Sulfinylpyruvate; 3-Sulfopyruvate; 3-Mercaptolactate; S-Sulfo-L-cysteine; Ethylene; 3-(Methylthio)propanoate; Sulfur dioxide; 1-Deoxy-D-xylulose 5-phosphate; HSO3-; (S)-3-Sulfolactate; (2R)-3-Sulfolactate; 1,2-Dihydroxy-5-(methylthio)pent-1-en-3-one; 2,3-Diketo-5-methylthiopentyl-1-phosphate; 2-Hydroxy-3-keto-5-methylthiopentenyl-1-phosphate; N-Acyl-L-homoserine lactone; 5'-S-Methyl-5'-thioinosine; gamma-L-Glutamyl-L-2-aminobutyrate; Ophthalmate; S-Methyl-1-thio-D-xylulose 5-phosphate

Modules complete in this genome:
  Cysteine biosynthesis, serine => cysteine (M00021)

Related pathways:
  Glycolysis / Gluconeogenesis; Alanine, aspartate and glutamate metabolism; Glycine, serine and threonine metabolism; Valine, leucine and isoleucine biosynthesis; Taurine and hypotaurine metabolism; Glutathione metabolism; Pyruvate metabolism; Propanoate metabolism; Pantothenate and CoA biosynthesis; Terpenoid backbone biosynthesis; Sulfur metabolism
